A KEGG organism pathway
Organism: Mucilaginibacter ginsenosidivorax (Prokaryotes > Bacteria > Bacteroidota > Mucilaginibacter)
Derived from the reference map by orthology, which does not show that the pathway is active here.

Genes:
- FSB76_19905: exo-alpha-sialidase [K01186; EC 3.2.1.18]
- FSB76_28235: SGNH\/GDSL hydrolase family protein [K01186; EC 3.2.1.18]
- FSB76_02215: glycoside hydrolase family 2 protein [K01190; EC 3.2.1.23]
- FSB76_04170: glycoside hydrolase family 2 protein [K01190; EC 3.2.1.23]
- FSB76_04525: glycoside hydrolase family 2 protein [K01190; EC 3.2.1.23]
- FSB76_08275: glycoside hydrolase family 2 protein [K01190; EC 3.2.1.23]
- FSB76_21600: glycoside hydrolase family 2 protein [K01190; EC 3.2.1.23]
- FSB76_22520: glycoside hydrolase [K01190; EC 3.2.1.23]
- FSB76_29055: DUF4981 domain-containing protein [K01190; EC 3.2.1.23]
- FSB76_05825: beta-glycosidase [K01201; EC 3.2.1.45]
- FSB76_08345: glycosyl hydrolase [K01201; EC 3.2.1.45]
- FSB76_11700: glucosylceramidase [K01201; EC 3.2.1.45]
- FSB76_11805: glucan endo-1,6-beta-glucosidase [K01201; EC 3.2.1.45]
- FSB76_15810: glucosylceramidase [K01201; EC 3.2.1.45]
- FSB76_00450: hypothetical protein [K01206; EC 3.2.1.51]
- FSB76_02170: carbohydrate-binding protein [K01206; EC 3.2.1.51]
- FSB76_04245: alpha-L-fucosidase [K01206; EC 3.2.1.51]
- FSB76_08060: alpha-L-fucosidase [K01206; EC 3.2.1.51]
- FSB76_10060: glycoside hydrolase family 29 [K01206; EC 3.2.1.51]
- FSB76_22330: alpha-L-fucosidase [K01206; EC 3.2.1.51]
- FSB76_22385: alpha-L-fucosidase [K01206; EC 3.2.1.51]
- FSB76_24165: carbohydrate-binding protein [K01206; EC 3.2.1.51]
- FSB76_26945: alpha-L-fucosidase [K01206; EC 3.2.1.51]
- FSB76_27320: alpha-L-fucosidase [K01206; EC 3.2.1.51]
- FSB76_28240: hypothetical protein [K01206; EC 3.2.1.51]
- FSB76_28465: alpha-L-fucosidase [K01206; EC 3.2.1.51]
- FSB76_28470: alpha-L-fucosidase [K01206; EC 3.2.1.51]
- FSB76_29405: alpha-L-fucosidase [K01206; EC 3.2.1.51]
- FSB76_25355: N(4)-(beta-N-acetylglucosaminyl)-L-asparaginase [K01444; EC 3.5.1.26]
- FSB76_00455: family 20 glycosylhydrolase [K12373; EC 3.2.1.52]
- FSB76_04330: family 20 glycosylhydrolase [K12373; EC 3.2.1.52]
- FSB76_06540: family 20 glycosylhydrolase [K12373; EC 3.2.1.52]
- FSB76_12035: family 20 glycosylhydrolase [K12373; EC 3.2.1.52]
- FSB76_19240: family 20 glycosylhydrolase [K12373; EC 3.2.1.52]
- FSB76_22035: beta-N-acetylhexosaminidase [K12373; EC 3.2.1.52]
- FSB76_28150: family 20 glycosylhydrolase [K12373; EC 3.2.1.52]
- FSB76_30850: beta-N-acetylhexosaminidase [K12373; EC 3.2.1.52]
- FSB76_29300: beta-N-acetylhexosaminidase [K14459; EC 3.2.1.52]
- FSB76_04045: glycoside hydrolase family 95 protein [K15923; EC 3.2.1.51]
- FSB76_04165: glycoside hydrolase family 95 protein [K15923; EC 3.2.1.51]
- FSB76_22450: glycoside hydrolase family 95 protein [K15923; EC 3.2.1.51]
- FSB76_27400: glycoside hydrolase family 95 protein [K15923; EC 3.2.1.51]
- FSB76_28225: glycoside hydrolase family 95 protein [K15923; EC 3.2.1.51]
- FSB76_28245: glycoside hydrolase family 95 protein [K15923; EC 3.2.1.51]
- FSB76_30150: hypothetical protein [K15923; EC 3.2.1.51]

The pathway described above: Other glycan degradation - Mucilaginibacter ginsenosidivorax
KEGG pathway mgk00511
Class: Metabolism > Glycan biosynthesis and metabolism
